D-ribose degradation in Oceanomicrobium pacificus

Class: Carbohydrate metabolism. Proteins placed by automatic annotation (unreviewed entries).

Sub-pathway: D-ribose 5-phosphate from beta-D-ribopyranose
Step 2 of 2: ribokinase (EC 2.7.1.15). Genes: rbsK (GSH16_03765, A0A6B0TTI7)
  D-ribose + ATP = D-ribose 5-phosphate + ADP + H(+) [RHEA:13697]
